Organism: Candidatus Ruthia magnifica str. Cm (Calyptogena magnifica). Proteins placed by automatic annotation (unreviewed entries).

Sub-pathway: 2-amino-4-hydroxy-6-hydroxymethyl-7,8-dihydropteridine diphosphate from 7,8-dihydroneopterin triphosphate
Step 3 of 4: dihydroneopterin aldolase (EC 4.1.2.25); 7,8-dihydroneopterin epimerase (EC 5.1.99.8). Genes: Rmag_0957 (A1AXK9)
  7,8-dihydroneopterin = 6-hydroxymethyl-7,8-dihydropterin + glycolaldehyde [RHEA:10540]
  7,8-dihydroneopterin = 7,8-dihydromonapterin [RHEA:45328]

Sub-pathway: 7,8-dihydrofolate from 2-amino-4-hydroxy-6-hydroxymethyl-7,8-dihydropteridine diphosphate and 4-aminobenzoate
Step 1 of 2: dihydropteroate synthase (EC 2.5.1.15). Genes: Rmag_0137 (A1AVH4)
  (7,8-dihydropterin-6-yl)methyl diphosphate + 4-aminobenzoate = 7,8-dihydropteroate + diphosphate [RHEA:19949]
Step 2 of 2: tetrahydrofolate synthase (EC 6.3.2.17); dihydrofolate synthase (EC 6.3.2.12). Genes: Rmag_0999 (A1AXP8)
  (6S)-5,6,7,8-tetrahydrofolyl-(gamma-L-Glu)(n) + L-glutamate + ATP = (6S)-5,6,7,8-tetrahydrofolyl-(gamma-L-Glu)(n+1) + ADP + phosphate + H(+) [RHEA:10580]
  7,8-dihydropteroate + L-glutamate + ATP = 7,8-dihydrofolate + ADP + phosphate + H(+) [RHEA:23584]
  10-formyltetrahydrofolyl-(gamma-L-Glu)(n) + L-glutamate + ATP = 10-formyltetrahydrofolyl-(gamma-L-Glu)(n+1) + ADP + phosphate + H(+) [RHEA:51904]
  (6R)-5,10-methylenetetrahydrofolyl-(gamma-L-Glu)(n) + L-glutamate + ATP = (6R)-5,10-methylenetetrahydrofolyl-(gamma-L-Glu)(n+1) + ADP + phosphate + H(+) [RHEA:51912]

Sub-pathway: 5,6,7,8-tetrahydrofolate from 7,8-dihydrofolate
Step 1 of 1: dihydrofolate reductase (EC 1.5.1.3). Genes: Rmag_1019 (A1AXR7)
  (6S)-5,6,7,8-tetrahydrofolate + NADP(+) = 7,8-dihydrofolate + NADPH + H(+) [RHEA:15009]

Not placed at a step:
Other members. Genes: Rmag_0414 (A1AW69), Rmag_0956 (A1AXK8)

Pathway: tetrahydrofolate biosynthesis (cofactor biosynthesis) in Candidatus Ruthia magnifica str. Cm (Calyptogena magnifica).
